# Steroid degradation - Virgibacillus dokdonensis
KEGG pathway vpn00984
Organism: Virgibacillus dokdonensis (Prokaryotes > Bacteria > Bacilli > Virgibacillus)
Derived from the reference map by orthology, which does not show that the pathway is active here.
Class: Metabolism > Xenobiotics biodegradation and metabolism

Reactions
- 3-[(3aS,4S,5R,7aS)-5-Hydroxy-7a-methyl-1-oxooctahydro-1H-inden-4-yl]-3-oxopropanoyl-CoA => Acetyl-CoA + (3aS,4S,5R,7aS)-5-Hydroxy-7a-methyl-1-oxooctahydro-1H-indene-4-carboxyl-CoA. 3-[(3aS,4S,5R,7aS)-5-Hydroxy-7a-methyl-1-oxooctahydro-1H-inden-4-yl]-3-oxopropanoyl-CoA + CoA <=> (3aS,4S,5R,7aS)-5-Hydroxy-7a-methyl-1-oxooctahydro-1H-indene-4-carboxyl-CoA + Acetyl-CoA (R13479, EC 2.3.1.16). Catalysed by acetyl-CoA acyltransferase: fadA (A21D_00059), pcaF_2 (A21D_02480).
- 9-Carboxy-6-methyl-3,7-dioxononanoyl-CoA => Acetyl-CoA + 7-Carboxy-4-methyl-5-oxoheptanoyl-CoA. 9-Carboxy-6-methyl-3,7-dioxononanoyl-CoA + CoA <=> 7-Carboxy-4-methyl-5-oxoheptanoyl-CoA + Acetyl-CoA (R13483, EC 2.3.1.16). Catalysed by acetyl-CoA acyltransferase: fadA, pcaF_2.
- 3,24-Dioxocholest-4-en-26-oyl-CoA => Propanoyl-CoA + 3-Oxochol-4-en-24-oyl-CoA. 3,24-Dioxocholest-4-en-26-oyl-CoA + CoA <=> 3-Oxochol-4-en-24-oyl-CoA + Propanoyl-CoA (R13467, EC 2.3.1.16). Catalysed by acetyl-CoA acyltransferase: fadA, pcaF_2.
- 3,22-Dioxochol-4-en-24-oyl-CoA => Acetyl-CoA + 3-Oxopregnene-20-carboxyl-CoA. 3,22-Dioxochol-4-en-24-oyl-CoA + CoA <=> 3-Oxopregnene-20-carboxyl-CoA + Acetyl-CoA (R13471, EC 2.3.1.16). Catalysed by acetyl-CoA acyltransferase: fadA, pcaF_2.
